Target: C1h10orf143
Organism: Rattus norvegicus (translated from human by orthology)
Evidence: text mining, prediction, high-throughput screens or automatic expansion of pathway diagrams; not curated as such by hand
Identifier: M0RDT1

Text-mined or predicted regulation:
1. Transcription factors without a cited paper, each regulates transcription of C1h10orf143: A6IYS9, A6JMJ5, Sp2 [ReMap, DoRothEA confidence D]